A KEGG organism pathway
Organism: Halomonas piscis (Prokaryotes > Bacteria > other Gammaproteobacteria > Halomonas)
The steps and any description are KEGG's general ones. This genome's genes are matched to them by orthology.

[Reactions]
- L-Tyrosine => L-Tyrosyl-tRNA(Tyr). ATP + L-Tyrosine + tRNA(Tyr) <=> AMP + Diphosphate + L-Tyrosyl-tRNA(Tyr) (R02918, EC 6.1.1.1). Catalysed by tyrosyl-tRNA synthetase: tyrS (P1P91_03025).
- L-Alanine => L-Alanyl-tRNA. ATP + L-Alanine + tRNA(Ala) <=> AMP + Diphosphate + L-Alanyl-tRNA (R03038, EC 6.1.1.7). Catalysed by alanyl-tRNA synthetase: alaS (P1P91_11715).
- L-Arginine => L-Arginyl-tRNA(Arg). ATP + L-Arginine + tRNA(Arg) <=> AMP + Diphosphate + L-Arginyl-tRNA(Arg) (R03646, EC 6.1.1.19). Catalysed by arginyl-tRNA synthetase: argS (P1P91_12765).
- L-Asparaginyl-tRNA(Asn) => L-Aspartyl-tRNA(Asn). L-Asparaginyl-tRNA(Asn) + L-Glutamate + Orthophosphate + ADP <=> L-Aspartyl-tRNA(Asn) + L-Glutamine + ATP + H2O (R04212, EC 6.3.5.6). Catalysed by aspartyl-tRNA(Asn)/glutamyl-tRNA(Gln) amidotransferase subunit A: P1P91_00440, gatA (P1P91_06815); aspartyl-tRNA(Asn)/glutamyl-tRNA(Gln) amidotransferase subunit B: gatB (P1P91_06810); aspartyl-tRNA(Asn)/glutamyl-tRNA(Gln) amidotransferase subunit C: gatC (P1P91_06820).
- L-Cysteine => L-Cysteinyl-tRNA(Cys). ATP + L-Cysteine + tRNA(Cys) <=> AMP + Diphosphate + L-Cysteinyl-tRNA(Cys) (R03650, EC 6.1.1.16). Catalysed by cysteinyl-tRNA synthetase: cysS (P1P91_07965).
- L-Glutamine => Glutaminyl-tRNA. ATP + L-Glutamine + tRNA(Gln) <=> AMP + Diphosphate + Glutaminyl-tRNA (R03652, EC 6.1.1.18). Catalysed by glutaminyl-tRNA synthetase: P1P91_07960.
- Glutaminyl-tRNA => L-Glutamyl-tRNA(Gln). Glutaminyl-tRNA + L-Glutamate + Orthophosphate + ADP <=> L-Glutamyl-tRNA(Gln) + L-Glutamine + ATP + H2O (R03905, EC 6.3.5.7). Catalysed by aspartyl-tRNA(Asn)/glutamyl-tRNA(Gln) amidotransferase subunit A: P1P91_00440, gatA; aspartyl-tRNA(Asn)/glutamyl-tRNA(Gln) amidotransferase subunit B: gatB; aspartyl-tRNA(Asn)/glutamyl-tRNA(Gln) amidotransferase subunit C: gatC.
- Glycine => Glycyl-tRNA(Gly). ATP + Glycine + tRNA(Gly) <=> AMP + Diphosphate + Glycyl-tRNA(Gly) (R03654, EC 6.1.1.14). Catalysed by glycyl-tRNA synthetase alpha chain: glyQ (P1P91_00350); glycyl-tRNA synthetase beta chain: glyS (P1P91_00355).
- L-Histidine => L-Histidyl-tRNA(His). ATP + L-Histidine + tRNA(His) <=> AMP + Diphosphate + L-Histidyl-tRNA(His) (R03655, EC 6.1.1.21). Catalysed by histidyl-tRNA synthetase: hisS (P1P91_04095).
- L-Isoleucine => L-Isoleucyl-tRNA(Ile). ATP + L-Isoleucine + tRNA(Ile) <=> AMP + Diphosphate + L-Isoleucyl-tRNA(Ile) (R03656, EC 6.1.1.5). Catalysed by isoleucyl-tRNA synthetase: ileS (P1P91_02615).
- L-Leucine => L-Leucyl-tRNA. ATP + L-Leucine + tRNA(Leu) <=> AMP + Diphosphate + L-Leucyl-tRNA (R03657, EC 6.1.1.4). Catalysed by leucyl-tRNA synthetase: leuS (P1P91_09510).
- L-Lysine => L-Lysyl-tRNA. ATP + L-Lysine + tRNA(Lys) <=> AMP + Diphosphate + L-Lysyl-tRNA (R03658, EC 6.1.1.6). Catalysed by lysyl-tRNA synthetase, class II: lysS (P1P91_03380).
- L-Methionine => L-Methionyl-tRNA. ATP + L-Methionine + tRNA(Met) <=> AMP + Diphosphate + L-Methionyl-tRNA (R03659, EC 6.1.1.10). Catalysed by methionyl-tRNA synthetase: metG (P1P91_08895).
- L-Methionyl-tRNA + 10-Formyltetrahydrofolate <=> Tetrahydrofolate + N-Formylmethionyl-tRNA (R03940, EC 2.1.2.9). Catalysed by methionyl-tRNA formyltransferase: fmt (P1P91_03905).
- L-Phenylalanine => L-Phenylalanyl-tRNA(Phe). ATP + L-Phenylalanine + tRNA(Phe) <=> AMP + Diphosphate + L-Phenylalanyl-tRNA(Phe) (R03660, EC 6.1.1.20). Catalysed by phenylalanyl-tRNA synthetase alpha chain: pheS (P1P91_07890); phenylalanyl-tRNA synthetase beta chain: pheT (P1P91_07895).
- L-Proline => L-Prolyl-tRNA(Pro). ATP + L-Proline + tRNA(Pro) <=> AMP + Diphosphate + L-Prolyl-tRNA(Pro) (R03661, EC 6.1.1.15). Catalysed by prolyl-tRNA synthetase: P1P91_07545.
- L-Serine => L-Seryl-tRNA(Ser). ATP + L-Serine + tRNA(Ser) <=> AMP + Diphosphate + L-Seryl-tRNA(Ser) (R03662, EC 6.1.1.11). Catalysed by seryl-tRNA synthetase: serS (P1P91_10325).
- L-Threonine => L-Threonyl-tRNA(Thr). ATP + L-Threonine + tRNA(Thr) <=> AMP + Diphosphate + L-Threonyl-tRNA(Thr) (R03663, EC 6.1.1.3). Catalysed by threonyl-tRNA synthetase: thrS (P1P91_07870).
- L-Tryptophan => L-Tryptophanyl-tRNA(Trp). ATP + L-Tryptophan + tRNA(Trp) <=> AMP + Diphosphate + L-Tryptophanyl-tRNA(Trp) (R03664, EC 6.1.1.2). Catalysed by tryptophanyl-tRNA synthetase: P1P91_02660.
- L-Valine => L-Valyl-tRNA(Val). ATP + L-Valine + tRNA(Val) <=> AMP + Diphosphate + L-Valyl-tRNA(Val) (R03665, EC 6.1.1.9). Catalysed by valyl-tRNA synthetase: P1P91_03705.
- L-Aspartate => L-Aspartyl-tRNA(Asp). tRNA(Asp) + L-Aspartate + ATP <=> L-Aspartyl-tRNA(Asp) + Diphosphate + AMP (R05577, EC 6.1.1.12). Catalysed by aspartyl-tRNA synthetase: aspS (P1P91_08525).
- L-Glutamate => L-Glutamyl-tRNA(Glu). tRNA(Glu) + L-Glutamate + ATP <=> L-Glutamyl-tRNA(Glu) + Diphosphate + AMP (R05578, EC 6.1.1.17). Catalysed by glutamyl-tRNA synthetase: gltX (P1P91_11290).
- L-Serine => L-Seryl-tRNA(Sec). ATP + L-Serine + tRNA(Sec) <=> AMP + Diphosphate + L-Seryl-tRNA(Sec) (R08218, EC 6.1.1.11). Catalysed by seryl-tRNA synthetase: serS.
- L-Seryl-tRNA(Sec) => L-Selenocysteinyl-tRNA(Sec). L-Seryl-tRNA(Sec) + Selenophosphoric acid <=> L-Selenocysteinyl-tRNA(Sec) + Orthophosphate (R08219, EC 2.9.1.1). Catalysed by L-seryl-tRNA(Ser) seleniumtransferase: selA (P1P91_13430).

Name of this pathway: Aminoacyl-tRNA biosynthesis - Halomonas piscis
KEGG pathway hpis00970
Class: Genetic Information Processing > Translation
